Organism: Mycolicibacterium hassiacum DSM 44199. Proteins placed by automatic annotation (unreviewed entries).

Sub-pathway: 1-deoxy-D-xylulose 5-phosphate from D-glyceraldehyde 3-phosphate and pyruvate
Step 1 of 1: 1-deoxy-D-xylulose-5-phosphate synthase (EC 2.2.1.7). Genes: dxs (C731_1909, K5BK30)
  D-glyceraldehyde 3-phosphate + pyruvate + H(+) = 1-deoxy-D-xylulose 5-phosphate + CO2 [RHEA:12605]

Pathway: 1-deoxy-D-xylulose 5-phosphate biosynthesis (metabolic intermediate biosynthesis) in Mycolicibacterium hassiacum DSM 44199.
